Pyrimidine salvage in Thermosynechococcus vestitus BP-1

Genome GCF_000011345.1 (Cyanobacteriota); 3 of 11 orthologous groups present.

- Upp, Uracil phosphoribosyltransferase (COG0035; EC 2.4.2.9): TLL_RS08960 (WP_164920929.1, 220 aa)
- PyrR, Uracil phosphoribosyltransferase (COG2065; EC 2.4.2.9): TLL_RS11790 (WP_164921232.1, 180 aa)
- Udk, Uridine kinase (COG0572; EC 2.7.1.48): TLL_RS09715 (WP_011057751.1, 334 aa)
Not found in this genome: Cdd (COG0295), SsnA (COG0402), DeoA (COG0213), NrdB (COG0208), NrdA (COG0209), Tdk (COG1435), Udp (COG2820), URH1 (COG1957)
